Organism: Sphaerotilus montanus. Proteins placed by automatic annotation (unreviewed entries).

Member: lipid IVA 3-deoxy-D-manno-octulosonic acid transferase (EC 2.4.99.12). Genes: BDD16_000085 (A0A7Y9QUX4)
  lipid IVA (E. coli) + CMP-3-deoxy-beta-D-manno-octulosonate = alpha-Kdo-(2->6)-lipid IVA (E. coli) + CMP + H(+) [RHEA:28066]

Pathway: LPS core biosynthesis (bacterial outer membrane biogenesis) in Sphaerotilus montanus.
